Organism: Capsicum annuum
Source: MapMan bin assignment (PLAZA 5.0)

Genes assigned to this bin (1):
- CAN.G582.15

MapMan bin: Photosynthesis > calvin cycle > ribulose-1,5-bisphosphat carboxylase/oxygenase (RuBisCo) activity > RuBisCo assembly > assembly factor (RAF1)
Identifier: 1.2.1.2.5
Parent bin: Photosynthesis > calvin cycle > ribulose-1,5-bisphosphat carboxylase/oxygenase (RuBisCo) activity > RuBisCo assembly
